Fructose and mannose metabolism - Lactiplantibacillus argentoratensis
KEGG pathway larg00051
Organism: Lactiplantibacillus argentoratensis (Prokaryotes > Bacteria > Bacilli > Lactiplantibacillus)
Projected from a reference pathway through KEGG orthologs, so not all of it need apply to this organism.
Class: Metabolism > Carbohydrate metabolism

[Reactions]
  D-Fructose 6-phosphate <=> D-Mannose 6-phosphate. D-Mannose 6-phosphate <=> D-Fructose 6-phosphate (R00772, EC 5.3.1.8). Catalysed by mannose-6-phosphate isomerase: manA (LPA65_09710).
  D-Fructose => D-Fructose 6-phosphate. ATP + D-Fructose <=> ADP + D-Fructose 6-phosphate (R00760, EC 2.7.1.4). Catalysed by fructokinase: LPA65_00840.
  D-Fructose 6-phosphate => D-Fructose 1,6-bisphosphate. ATP + D-Fructose 6-phosphate <=> ADP + D-Fructose 1,6-bisphosphate (R00756, EC 2.7.1.11). Catalysed by 6-phosphofructokinase 1: LPA65_07600.
  D-Fructose 1,6-bisphosphate <=> D-Glyceraldehyde 3-phosphate. D-Fructose 1,6-bisphosphate <=> Glycerone phosphate + D-Glyceraldehyde 3-phosphate (R01068, EC 4.1.2.13). Catalysed by fructose-bisphosphate aldolase, class II: fba (LPA65_01440).
  D-Glyceraldehyde 3-phosphate <=> Glycerone phosphate (R01015, EC 5.3.1.1). Catalysed by triosephosphate isomerase (TIM): LPA65_03155.
  D-Fructose 1-phosphate <=> Glycerone phosphate + D-Glyceraldehyde (R02568, EC 4.1.2.13). Catalysed by fructose-bisphosphate aldolase, class II: fba.
  D-Fructose 1-phosphate => D-Fructose 1,6-bisphosphate. ATP + D-Fructose 1-phosphate <=> ADP + D-Fructose 1,6-bisphosphate (R13203, EC 2.7.1.56). Catalysed by 1-phosphofructokinase: pfkB (LPA65_08350).
  D-Fructose => D-Fructose 1-phosphate. Protein N(pi)-phospho-L-histidine + D-Fructose <=> Protein histidine + D-Fructose 1-phosphate (R03232, EC 2.7.1.202). Catalysed by fructose PTS system EIIB component: LPA65_02535; fructose PTS system EIIBC or EIIC component: LPA65_08355.
  D-Mannose => D-Mannose 6-phosphate. Protein N(pi)-phospho-L-histidine + D-Mannose <=> Protein histidine + D-Mannose 6-phosphate (R02630, EC 2.7.1.191). Catalysed by mannose PTS system EIIA component: LPA65_02530; mannose PTS system EIIAB component: LPA65_02505; mannose PTS system EIIC component: LPA65_02510; mannose PTS system EIID component: LPA65_02515.
  D-Sorbitol <=> D-Fructose. D-Sorbitol + NAD+ <=> D-Fructose + NADH + H+ (R00875, EC 1.1.1.14). Catalysed by L-iditol 2-dehydrogenase: LPA65_15150.
  D-Sorbitol => Sorbitol 6-phosphate. Protein N(pi)-phospho-L-histidine + D-Sorbitol <=> Protein histidine + Sorbitol 6-phosphate (R05820, EC 2.7.1.198). Catalysed by glucitol/sorbitol PTS system EIIA component: LPA65_08850, LPA65_15240; glucitol/sorbitol PTS system EIIB component: LPA65_15245; glucitol/sorbitol PTS system EIIC component: srlA (LPA65_15250).
  Sorbitol 6-phosphate <=> D-Fructose 6-phosphate. Sorbitol 6-phosphate + NAD+ <=> D-Fructose 6-phosphate + NADH + H+ (R07133, EC 1.1.1.140). Catalysed by sorbitol-6-phosphate 2-dehydrogenase: LPA65_15265.
  D-Mannitol 1-phosphate <=> D-Fructose 6-phosphate. D-Mannitol 1-phosphate + NAD+ <=> D-Fructose 6-phosphate + NADH + H+ (R00758, EC 1.1.1.17). Catalysed by mannitol-1-phosphate 5-dehydrogenase: LPA65_01040.
  Mannitol => D-Mannitol 1-phosphate. Protein N(pi)-phospho-L-histidine + Mannitol <=> Protein histidine + D-Mannitol 1-phosphate (R02704, EC 2.7.1.197). Catalysed by mannitol PTS system EIIA component: LPA65_01035; mannitol PTS system EIICBA or EIICB component: LPA65_01025.
